A KEGG organism pathway
Organism: Fontisphaera persica (Prokaryotes > Bacteria > Verrucomicrobiota > Fontisphaera)
The steps and any description are KEGG's general ones. This genome's genes are matched to them by orthology.

Reaction sequence 1 (genes listed for only part of it)
1) Sulfur-carrier protein => Adenylyl-[sulfur-carrier protein]. Reaction R07459. No gene is listed for this step.
2) Adenylyl-[sulfur-carrier protein] => Thiocarboxy-[sulfur-carrier protein]. Reaction R07461. No gene is listed for this step.
3) New starting compound: L-Tyrosine => Iminoglycine. L-Tyrosine + S-Adenosyl-L-methionine + Reduced acceptor <=> Iminoglycine + 4-Cresol + 5'-Deoxyadenosine + L-Methionine + Acceptor (R10246, EC 4.1.99.19). Catalysed by 2-iminoacetate synthase: thiH (NXS98_08110).
4) 1-Deoxy-D-xylulose 5-phosphate + Iminoglycine + Thiocarboxy-[sulfur-carrier protein] => 2-[(2R,5Z)-2-Carboxy-4-methylthiazol-5(2H)-ylidene]ethyl phosphate. 1-Deoxy-D-xylulose 5-phosphate + Iminoglycine + Thiocarboxy-[sulfur-carrier protein] <=> 2-[(2R,5Z)-2-Carboxy-4-methylthiazol-5(2H)-ylidene]ethyl phosphate + Sulfur-carrier protein + 2 H2O (R10247, EC 2.8.1.10). Catalysed by thiazole synthase: NXS98_12505.
5) 2-[(2R,5Z)-2-Carboxy-4-methylthiazol-5(2H)-ylidene]ethyl phosphate => 2-(2-Carboxy-4-methylthiazol-5-yl)ethyl phosphate. Reaction R09977. No gene is listed for this step.
6) New starting compound: Aminoimidazole ribotide => 4-Amino-2-methyl-5-(phosphooxymethyl)pyrimidine. Aminoimidazole ribotide + S-Adenosyl-L-methionine <=> 4-Amino-2-methyl-5-(phosphooxymethyl)pyrimidine + 5'-Deoxyadenosine + L-Methionine + Formate + CO (R03472, EC 4.1.99.17). Catalysed by phosphomethylpyrimidine synthase: thiC (NXS98_01300).
7) 4-Amino-2-methyl-5-(phosphooxymethyl)pyrimidine => 4-Amino-5-hydroxymethyl-2-methylpyrimidine diphosphate. ATP + 4-Amino-2-methyl-5-(phosphooxymethyl)pyrimidine <=> ADP + 4-Amino-5-hydroxymethyl-2-methylpyrimidine diphosphate (R04509, EC 2.7.4.7). Catalysed by hydroxymethylpyrimidine/phosphomethylpyrimidine kinase: thiD (NXS98_12245).
8) 4-Amino-5-hydroxymethyl-2-methylpyrimidine diphosphate + 2-(2-Carboxy-4-methylthiazol-5-yl)ethyl phosphate => Thiamin monophosphate. 4-Amino-5-hydroxymethyl-2-methylpyrimidine diphosphate + 2-(2-Carboxy-4-methylthiazol-5-yl)ethyl phosphate <=> Thiamin monophosphate + Diphosphate + CO2 (R10712, EC 2.5.1.3). Catalysed by thiamine-phosphate pyrophosphorylase: thiE (NXS98_11690).
9) Thiamin monophosphate => Thiamin diphosphate. ATP + Thiamin monophosphate <=> ADP + Thiamin diphosphate (R00617, EC 2.7.4.16). Catalysed by thiamine-monophosphate kinase: thiL (NXS98_02500).

Reaction sequence 2 (genes listed for only part of it)
1) 5-(2-Hydroxyethyl)-4-methylthiazole => 4-Methyl-5-(2-phosphooxyethyl)thiazole. Reaction R04448. No gene is listed for this step.
2) New starting compound: 4-Amino-5-hydroxymethyl-2-methylpyrimidine => 4-Amino-2-methyl-5-(phosphooxymethyl)pyrimidine. ATP + 4-Amino-5-hydroxymethyl-2-methylpyrimidine <=> ADP + 4-Amino-2-methyl-5-(phosphooxymethyl)pyrimidine (R03471, EC 2.7.1.49). Catalysed by hydroxymethylpyrimidine/phosphomethylpyrimidine kinase: thiD.
3) 4-Amino-2-methyl-5-(phosphooxymethyl)pyrimidine => 4-Amino-5-hydroxymethyl-2-methylpyrimidine diphosphate. Reaction R04509 (thiD), as in step 7 of reaction sequence 1.
4) 4-Amino-5-hydroxymethyl-2-methylpyrimidine diphosphate + 4-Methyl-5-(2-phosphooxyethyl)thiazole => Thiamin monophosphate. 4-Amino-5-hydroxymethyl-2-methylpyrimidine diphosphate + 4-Methyl-5-(2-phosphooxyethyl)thiazole <=> Diphosphate + Thiamin monophosphate (R03223, EC 2.5.1.3). Catalysed by thiamine-phosphate pyrophosphorylase: thiE.

Further reactions
Thiamin monophosphate => Thiamine. Thiamin monophosphate + H2O <=> Thiamine + Orthophosphate (R02135, EC 3.1.3.1, 3.1.3.100). Catalysed by alkaline phosphatase: NXS98_05550; ribosome biogenesis GTPase / thiamine phosphate phosphatase: rsgA (NXS98_04530).
Thiamin diphosphate => Thiamin monophosphate. Thiamin diphosphate + H2O <=> Thiamin monophosphate + Orthophosphate (R00615, EC 3.6.1.-). Catalysed by ribosome biogenesis GTPase / thiamine phosphate phosphatase: rsgA.
Thiamin diphosphate => Thiamin triphosphate. Thiamin diphosphate + ADP <=> Thiamin triphosphate + AMP (R11319, EC 2.7.4.3). Catalysed by adenylate kinase: NXS98_12645.
D-Glyceraldehyde 3-phosphate + Pyruvate => 1-Deoxy-D-xylulose 5-phosphate. Pyruvate + D-Glyceraldehyde 3-phosphate <=> 1-Deoxy-D-xylulose 5-phosphate + CO2 (R05636, EC 2.2.1.7). Catalysed by 1-deoxy-D-xylulose-5-phosphate synthase: dxs (NXS98_06530).
[Enzyme]-cysteine + L-Cysteine => [Enzyme]-S-sulfanylcysteine. [Enzyme]-cysteine + L-Cysteine <=> [Enzyme]-S-sulfanylcysteine + L-Alanine (R07460, EC 2.8.1.7). Catalysed by cysteine desulfurase: nifS (NXS98_02340), NXS98_13960, NXS98_14445.

The pathway described above: Thiamine metabolism - Fontisphaera persica
KEGG pathway fpes00730
Class: Metabolism > Metabolism of cofactors and vitamins
